Arginine and proline metabolism in Gardnerella swidsinskii
Subsystem of 2792979.8 (emmamglass/bacterialvaginosis_interactions), a genome-scale metabolic model of Gardnerella swidsinskii. It holds 12 reactions and 9 genes.
The model file names no subsystems; reactions are grouped by the subsystem or pathway that their identifiers have in BiGG, VMH, KEGG or MetaCyc, so a group may be only a fragment of its pathway.
The model names genes by KEGG entries, such as gva:HMPREF0424_0647. These are probably homologs, not this organism's own genes.

1. HPROa (rxn30397_c), EC 1.5.1.2
   NAD + trans-4-Hydroxy-L-proline <=> NADH + 3-Hydroxy-L-1-pyrroline-5-carboxylate + 2 H+  (cytosol)
   Genes: gva:HMPREF0424_0647

2. L-hydroxyproline dehydrogenase (NADP) (rxn30398_c), EC 1.5.1.2
   NADP + trans-4-Hydroxy-L-proline <=> NADPH + 2 H+ + 3-Hydroxy-L-1-pyrroline-5-carboxylate  (cytosol)
   Genes: gva:HMPREF0424_0647

3. L-erythro-4-Hydroxyglutamate:2-oxoglutarate aminotransferase (rxn32253_c), EC 2.6.1.1, 2.6.1.23
   (2S,4R)-2-amino-4-hydroxypentanedioate + 2-Oxoglutarate <=> (2R)-2-hydroxy-4-oxopentanedioate + L-Glutamate  (cytosol)
   Genes: gva:HMPREF0424_1220

4. ATP-L-glutamate 5-phosphotransferase (rxn38123_c), EC 2.7.2.11
   L-Glutamate + ATP <=> L-Glutamyl 5-phosphate + ADP  (cytosol)
   Genes: gva:HMPREF0424_1221

5. Glutamate-5-Semialdehyde Dehydrogenase, Glyoxysome (rxn34567_c), EC 1.2.1.41
   NADPH + H+ + L-Glutamyl 5-phosphate => L-Glutamate5-semialdehyde + NADP + Phosphate  (cytosol)
   Genes: gva:HMPREF0424_1018

6. 4-Guanidinobutanamide amidohydrolase (rxn38142_c), EC 3.5.1.4
   4-Guanidinobutanamide + H2O => 4-Guanidinobutanoate + NH3  (cytosol)
   Genes: lagg:B0E33_10030

7. L-Ornithine Ammonia-Lyase (Cyclizing; L-Proline-Forming) (rxn00471_c), EC 4.3.1.12
   Ornithine => L-Proline + NH3  (cytosol)
   Genes: car:cauri_1343

8. 1-pyrroline-5-carboxylate reductase (rxn38909_c), EC 1.5.1.2
   L-Proline + NADP <=> 1-Pyrroline-5-carboxylate + NADPH + 2 H+  (cytosol)
   Genes: gva:HMPREF0424_0647

9. 1-pyrroline-5-carboxylate reductase (rxn38910_c), EC 1.5.1.2
   NAD + L-Proline <=> NADH + 2 H+ + 1-Pyrroline-5-carboxylate  (cytosol)
   Genes: gva:HMPREF0424_0647

10. Proline Racemase (rxn00933_c), EC 5.1.1.4
   L-Proline => D-Proline  (cytosol)
   Genes: hdi:HDIA_0807

11. rxn05124 (rxn05124_c), EC 1.4.3.-, 1.4.3.M3
   gamma-L-Glutamylputrescine + H2O + O2 => gamma-glutamyl-gamma-butyraldehyde + H2O2 + NH3  (cytosol)
   Genes: bac:BamMC406_5161

12. Acetyl-Coa:Putrescine N-Acetyltransferase (rxn00855_c), EC 2.3.1.57
   Putrescine + Acetyl-CoA => N-Acetylputrescine + CoA + H+  (cytosol)
   Genes: vmi:AL543_00640